N(7)-methylguanine-tRNA biosynthesis in Limnoglobus roseus

Class: tRNA modification. Proteins placed by automatic annotation (unreviewed entries).

Member: tRNA (guanine(46)-N(7))-methyltransferase (EC 2.1.1.33). Genes: trmB (PX52LOC_07482, A0A5C1ALU5)
  guanosine(46) in tRNA + S-adenosyl-L-methionine = N(7)-methylguanosine(46) in tRNA + S-adenosyl-L-homocysteine [RHEA:42708]
